MapMan bin: Photosynthesis > photophosphorylation > chlororespiration > NADH dehydrogenase-like (NDH) complex > assembly and maintenance > assembly factor (CRR41)
Species: Lonicera japonica
Database: MapMan bin assignment (PLAZA 5.0)
Identifier: 1.1.8.1.6.8
Parent bin: Photosynthesis > photophosphorylation > chlororespiration > NADH dehydrogenase-like (NDH) complex > assembly and maintenance

Genes assigned to this bin (2):
- Lj1P863T33
- Lju3590C0T1
